Organism: Panicum hallii
Source: MapMan bin assignment (PLAZA 5.0)

Transporter (12):
Pahal.7G040400, Pahal.9G235300, Pahal.4G239400, Pahal.2G106300, Pahal.9G602800, Pahal.9G602700, Pahal.9G602600, Pahal.9G235200, Pahal.7G040500, Pahal.5G221400, Pahal.7G273800, Pahal.9G613800

Transporter (3):
Pahal.1G440700 Pahal.4G246400 Pahal.5G445000

Transporter trafficking factor (2):
Pahal.9G048900, Pahal.2G058800

MapMan bin: Nutrient uptake > phosphorus assimilation > phosphate uptake
Identifier: 25.3.2
Parent bin: Nutrient uptake > phosphorus assimilation
Child terms with annotated genes: Nutrient uptake > phosphorus assimilation > phosphate uptake > phosphate transporter (PHT1) (12); Nutrient uptake > phosphorus assimilation > phosphate uptake > phosphate transporter (PHO1) (3); Nutrient uptake > phosphorus assimilation > phosphate uptake > phosphate transporter trafficking factor (PHF1) (2)
